Organism: Chara braunii
Source: MapMan bin assignment (PLAZA 5.0)

Genes assigned to this bin (1):
- CBR_g51323

MapMan bin: Protein modification > acetylation > NatA N-terminal acetylase complex > auxiliary component NAA15
Identifier: 18.2.1.2
Parent bin: Protein modification > acetylation > NatA N-terminal acetylase complex
